Phosphatidylethanolamine biosynthesis in Spirodela polyrhiza

Organism: Spirodela polyrhiza. PlantSEED functional roles with their genes and reactions; genes were assigned by protein similarity to curated Arabidopsis enzymes.

Ethanolamine kinase (EC 2.7.1.82)
  genes: Spipo21G0002900, Spipo21G0003000
  ATP + Aminoethanol <=> ADP + H+ + Phosphoethanolamine
Ethanolamine-phosphate cytidylyltransferase (EC 2.7.7.14)
  genes: Spipo28G0024800, Spipo3G0010800
  CTP + H+ + Phosphoethanolamine <=> PPi + CDPethanolamine
Ethanolaminephosphotransferase (EC 2.7.8.1)
  genes: Spipo1G0032500, Spipo16G0036700
  CDPethanolamine + 1,2-Diacyl-sn-glycerol <=> CMP + H+ + L-1-PHOSPHATIDYL-ETHANOLAMINE
Phosphatidylserine decarboxylase (EC 4.1.1.65)
  genes: Spipo11G0033700, Spipo4G0094200
  H+ + L-1-PHOSPHATIDYL-SERINE <=> CO2 + L-1-PHOSPHATIDYL-ETHANOLAMINE

Class: Lipids

MetaCyc pathways covered: phosphatidylethanolamine biosynthesis I; phosphatidylethanolamine biosynthesis II